# Cutin, suberine and wax biosynthesis - Zymoseptoria tritici
KEGG pathway ztr00073
Organism: Zymoseptoria tritici (Eukaryotes > Fungi > Ascomycetes > Dothideomycetes)
Genes are placed on KEGG's reference pathway by orthology. The organism may not use every step.
Class: Metabolism > Lipid metabolism

Reactions:
- 18-Hydroxyoleate => 9,10-Epoxy-18-hydroxystearate. 18-Hydroxyoleate + Lipid hydroperoxide <=> 9,10-Epoxy-18-hydroxystearate + Alcohol (R09463, EC 1.11.2.3). Catalysed by peroxygenase: MYCGRDRAFT_27860.
- (9Z)-Octadecenoic acid => 9,10-Epoxystearate. (9Z)-Octadecenoic acid + Lipid hydroperoxide <=> 9,10-Epoxystearate + Alcohol (R09462, EC 1.11.2.3). Catalysed by peroxygenase: MYCGRDRAFT_27860.
